Organism: Thiobaca trueperi. Proteins placed by automatic annotation (unreviewed entries).

Sub-pathway: glycine from L-serine
Step 1 of 1: glycine hydroxymethyltransferase (EC 2.1.2.1). Genes: glyA (EDC35_101409, A0A4R3NAP5)
  (6R)-5,10-methylene-5,6,7,8-tetrahydrofolate + glycine + H2O = (6S)-5,6,7,8-tetrahydrofolate + L-serine [RHEA:15481]

Pathway: glycine biosynthesis (amino-acid biosynthesis) in Thiobaca trueperi.
